Organism: Maridesulfovibrio ferrireducens. Proteins placed by automatic annotation (unreviewed entries).

Sub-pathway: (R)-pantoate from 3-methyl-2-oxobutanoate
Step 1 of 2: 3-methyl-2-oxobutanoate hydroxymethyltransferase (EC 2.1.2.11). Genes: panB (SAMN05660337_0410, A0A1G9BT83)
  (6R)-5,10-methylene-5,6,7,8-tetrahydrofolate + 3-methyl-2-oxobutanoate + H2O = 2-dehydropantoate + (6S)-5,6,7,8-tetrahydrofolate [RHEA:11824]

Sub-pathway: beta-alanine from L-aspartate
Step 1 of 1: aspartate 1-decarboxylase (EC 4.1.1.11). Genes: panD (SAMN05660337_0973, A0A1G9E6M9)
  L-aspartate + H(+) = beta-alanine + CO2 [RHEA:19497]

Sub-pathway: (R)-pantothenate from (R)-pantoate and beta-alanine
Step 1 of 1: pantoate--beta-alanine ligase (AMP-forming) (EC 6.3.2.1). Genes: panC (SAMN05660337_1892, A0A1G9GVJ5)
  (R)-pantoate + beta-alanine + ATP = (R)-pantothenate + AMP + diphosphate + H(+) [RHEA:10912]

Pathway: (R)-pantothenate biosynthesis (cofactor biosynthesis) in Maridesulfovibrio ferrireducens.
